# One carbon pool by folate - Leptotrichia buccalis
KEGG pathway lba00670
Organism: Leptotrichia buccalis (Prokaryotes > Bacteria > Fusobacteriota > Leptotrichia)
Projected from a reference pathway through KEGG orthologs, so not all of it need apply to this organism.
Class: Metabolism > Metabolism of cofactors and vitamins

[C1-unit interconversion, prokaryotes (module M00140, complete in this genome)]
(1) Tetrahydrofolate <=> 5,10-Methylenetetrahydrofolate. 5,10-Methylenetetrahydrofolate + Glycine + H2O <=> Tetrahydrofolate + L-Serine (R00945, EC 2.1.2.1). Catalysed by glycine hydroxymethyltransferase: Lebu_1375.
(2) 5,10-Methylenetetrahydrofolate <=> 5,10-Methenyltetrahydrofolate. 5,10-Methylenetetrahydrofolate + NADP+ <=> 5,10-Methenyltetrahydrofolate + NADPH (R01220, EC 1.5.1.5). Catalysed by methylenetetrahydrofolate dehydrogenase (NADP+) / methenyltetrahydrofolate cyclohydrolase: Lebu_0169.
(3) 5,10-Methenyltetrahydrofolate <=> 10-Formyltetrahydrofolate. 5,10-Methenyltetrahydrofolate + H2O <=> 10-Formyltetrahydrofolate + H+ (R01655, EC 3.5.4.9). Catalysed by methylenetetrahydrofolate dehydrogenase (NADP+) / methenyltetrahydrofolate cyclohydrolase: Lebu_0169.
(4) 10-Formyltetrahydrofolate <=> Tetrahydrofolate. Tetrahydrofolate + Formate + ATP <=> ADP + Orthophosphate + 10-Formyltetrahydrofolate (R00943, EC 6.3.4.3). Catalysed by formate--tetrahydrofolate ligase: Lebu_0499.

[Further reactions]
- 5-Methyltetrahydrofolate <=> Tetrahydrofolate. 5-Methyltetrahydrofolate + L-Homocysteine <=> Tetrahydrofolate + L-Methionine (R00946, EC 2.1.1.13). Catalysed by 5-methyltetrahydrofolate--homocysteine methyltransferase: Lebu_1463.
- 5,10-Methylenetetrahydrofolate <=> Dihydrofolate. dUMP + 5,10-Methylenetetrahydrofolate <=> Dihydrofolate + dTMP (R02101, EC 2.1.1.45). Catalysed by thymidylate synthase: Lebu_0681.
- Dihydrofolate <=> Tetrahydrofolate. Tetrahydrofolate + NAD+ <=> Dihydrofolate + NADH + H+ (R00936, EC 1.5.1.3). Catalysed by dihydrofolate reductase: Lebu_0682.
- Dihydrofolate <=> Tetrahydrofolate. Tetrahydrofolate + NADP+ <=> Dihydrofolate + NADPH + H+ (R00939, EC 1.5.1.3). Catalysed by dihydrofolate reductase: Lebu_0682.
- 5,10-Methylenetetrahydrofolate => 5-Methyltetrahydrofolate. 5-Methyltetrahydrofolate + NAD+ <=> 5,10-Methylenetetrahydrofolate + NADH + H+ (R07168, EC 1.5.1.54). Catalysed by methylenetetrahydrofolate reductase (NADH): Lebu_0488.
- Folinic acid => 5,10-Methenyltetrahydrofolate. ATP + Folinic acid + H+ <=> ADP + Orthophosphate + 5,10-Methenyltetrahydrofolate (R02301, EC 6.3.3.2). Catalysed by 5-formyltetrahydrofolate cyclo-ligase: Lebu_0471.
- 5,10-Methenyltetrahydrofolate => Tetrahydrofolate. 5'-Phosphoribosylglycinamide + 5,10-Methenyltetrahydrofolate + H2O <=> 5'-Phosphoribosyl-N-formylglycinamide + Tetrahydrofolate (R04326, EC 2.1.2.2). Catalysed by phosphoribosylglycinamide formyltransferase 1: Lebu_1532.
- 10-Formyltetrahydrofolate => Tetrahydrofolate. L-Methionyl-tRNA + 10-Formyltetrahydrofolate <=> Tetrahydrofolate + N-Formylmethionyl-tRNA (R03940, EC 2.1.2.9). Catalysed by methionyl-tRNA formyltransferase: Lebu_0167.
- 10-Formyltetrahydrofolate <=> Tetrahydrofolate. 10-Formyltetrahydrofolate + 5'-Phosphoribosylglycinamide <=> Tetrahydrofolate + 5'-Phosphoribosyl-N-formylglycinamide (R04325, EC 2.1.2.2). Catalysed by phosphoribosylglycinamide formyltransferase 1: Lebu_1532.
- 10-Formyltetrahydrofolate <=> Tetrahydrofolate. 10-Formyltetrahydrofolate + 1-(5'-Phosphoribosyl)-5-amino-4-imidazolecarboxamide <=> Tetrahydrofolate + 1-(5'-Phosphoribosyl)-5-formamido-4-imidazolecarboxamide (R04560, EC 2.1.2.3). Catalysed by phosphoribosylaminoimidazolecarboxamide formyltransferase / IMP cyclohydrolase: Lebu_1514.
- Folate => Tetrahydrofolate. Tetrahydrofolate + 2 NAD+ <=> Folate + 2 NADH + 2 H+ (R00937, EC 1.5.1.3). Catalysed by dihydrofolate reductase: Lebu_0682.
- Folate => Tetrahydrofolate. Tetrahydrofolate + 2 NADP+ <=> Folate + 2 NADPH + 2 H+ (R00940, EC 1.5.1.3). Catalysed by dihydrofolate reductase: Lebu_0682.
- Folate <=> Dihydrofolate. Dihydrofolate + NAD+ <=> Folate + NADH + H+ (R02235, EC 1.5.1.3). Catalysed by dihydrofolate reductase: Lebu_0682.
- Folate <=> Dihydrofolate. Dihydrofolate + NADP+ <=> Folate + NADPH + H+ (R02236, EC 1.5.1.3). Catalysed by dihydrofolate reductase: Lebu_0682.

[Modules complete in this genome]
- Tetrahydrofolate biosynthesis, GTP => THF (M00126)
- C1-unit interconversion, prokaryotes (M00140)
